# Glycerophospholipid metabolism - Alicyclobacillus fastidiosus
KEGG pathway afas00564
Organism: Alicyclobacillus fastidiosus (Prokaryotes > Bacteria > Bacilli > Alicyclobacillus)
The steps and any description are KEGG's general ones. This genome's genes are matched to them by orthology.
Class: Metabolism > Lipid metabolism

Phosphatidylethanolamine (PE) biosynthesis, PA => PS => PE (module M00093, partly present)
(1) Phosphatidate => CDP-diacylglycerol. CTP + Phosphatidate <=> Diphosphate + CDP-diacylglycerol (R01799, EC 2.7.7.41). Catalysed by phosphatidate cytidylyltransferase: NZD89_17555.
(2) CDP-diacylglycerol => Phosphatidylserine. CDP-diacylglycerol + L-Serine <=> CMP + Phosphatidylserine (R01800, EC 2.7.8.8). Catalysed by CDP-diacylglycerol---serine O-phosphatidyltransferase: pssA (NZD89_01665).
(3) Phosphatidylserine => Phosphatidylethanolamine. Reaction R02055. No gene is listed for this step.

Further reactions
- Phosphatidylcholine => Choline phosphate + 1,2-Diacyl-sn-glycerol. Phosphatidylcholine + H2O <=> 1,2-Diacyl-sn-glycerol + Choline phosphate (R01312, EC 3.1.4.3). Catalysed by phospholipase C: NZD89_22675.
- sn-Glycerol 3-phosphate <=> Glycerone phosphate. sn-Glycerol 3-phosphate + NAD+ <=> Glycerone phosphate + NADH + H+ (R00842, EC 1.1.1.94). Catalysed by glycerol-3-phosphate dehydrogenase (NAD(P)+): NZD89_14475.
- sn-Glycerol 3-phosphate <=> Glycerone phosphate. sn-Glycerol 3-phosphate + NADP+ <=> Glycerone phosphate + NADPH + H+ (R00844, EC 1.1.1.94). Catalysed by glycerol-3-phosphate dehydrogenase (NAD(P)+): NZD89_14475.
- sn-Glycerol 3-phosphate <=> Glycerone phosphate. sn-Glycerol 3-phosphate + FAD <=> Glycerone phosphate + FADH2 (R00848, EC 1.1.5.3). Catalysed by glycerol-3-phosphate dehydrogenase: NZD89_16345.
- sn-Glycerol 3-phosphate => 1-Acyl-sn-glycerol 3-phosphate. Acyl phosphate + sn-Glycerol 3-phosphate <=> 1-Acyl-sn-glycerol 3-phosphate + Orthophosphate (R12241, EC 2.3.1.275). Catalysed by acyl phosphate:glycerol-3-phosphate acyltransferase: plsY (NZD89_14470).
- Phosphatidylethanolamine => Ethanolamine phosphate + 1,2-Diacyl-sn-glycerol. Phosphatidylethanolamine + H2O <=> 1,2-Diacyl-sn-glycerol + Ethanolamine phosphate (R02052, EC 3.1.4.3). Catalysed by phospholipase C: NZD89_22675.
- CDP-diacylglycerol => Phosphatidylglycerophosphate. CDP-diacylglycerol + sn-Glycerol 3-phosphate <=> CMP + Phosphatidylglycerophosphate (R01801, EC 2.7.8.5). Catalysed by CDP-diacylglycerol---glycerol-3-phosphate 3-phosphatidyltransferase: pgsA (NZD89_17380).
- Phosphatidylglycerophosphate => Phosphatidylglycerol. Phosphatidylglycerophosphate + H2O <=> Phosphatidylglycerol + Orthophosphate (R02029, EC 3.1.3.27). Catalysed by phosphatidylglycerophosphatase: NZD89_10455.
- Phosphatidylglycerol => 1,2-Diacyl-sn-glycerol + 1,2-Diacyl-sn-glycerol. Phosphatidylglycerol + H2O <=> 1,2-Diacyl-sn-glycerol + sn-Glycerol 3-phosphate (R02027, EC 3.1.4.3). Catalysed by phospholipase C: NZD89_22675.
- CDP-diacylglycerol + Phosphatidylglycerol => Cardiolipin. Phosphatidylglycerol + CDP-diacylglycerol <=> Cardiolipin + CMP (R02030, EC 2.7.8.41). Catalysed by cardiolipin synthase (CMP-forming): pgsA (NZD89_27090).
- Phosphatidylglycerol => Cardiolipin. 2 Phosphatidylglycerol <=> Cardiolipin + Glycerol (R07390, EC 2.7.8.-). Catalysed by cardiolipin synthase A/B: cls (NZD89_12875).
